L-threonine degradation via oxydo-reductase pathway in Actinomyces graevenitzii C83

Class: Amino-acid degradation. Proteins placed by automatic annotation (unreviewed entries).

Sub-pathway: glycine from L-threonine
Step 2 of 2: glycine C-acetyltransferase (EC 2.3.1.29). Genes: kbl (HMPREF0045_01284, G9PGB0)
  glycine + acetyl-CoA = (2S)-2-amino-3-oxobutanoate + CoA [RHEA:20736]
